AGORA2 Arcanobacterium haemolyticum DSM 20595: Arginine and proline metabolism
Organism: Arcanobacterium haemolyticum DSM 20595
7 reactions and 5 genes.

1. N-acetylornithine carbamoyltransferase (ACOCT), EC 2.1.3.9
   N(2)-acetyl-L-ornithine + Carbamoyl phosphate -> N-Acetyl-L-citrulline + hydrogenphosphate  (cytosol)
   Genes: g.2746.peg.1707

2. L-Erythro-4-Hydroxyglutamate:2-Oxoglutarate Aminotransferase (EHGLAT), EC 2.6.1.1
   2-Oxoglutarate + erythro-4-hydroxy-L-glutamate(1-) -> 4-hydroxy-2-oxoglutarate(2-) + L-glutamate  (cytosol)
   Genes: g.2746.peg.266

3. 2-dehydro-3-deoxy-phosphogluconate aldolase (DDPGA), EC 4.1.2.14
   4-hydroxy-2-oxoglutarate(2-) <-> glyoxylate + Pyruvate  (cytosol)
   Genes: (g.2746.peg.1166 and g.2746.peg.1166) or g.2746.peg.1166

4. L-ProlineNADP+ 5-oxidoreductase (P5CRyr), EC 1.5.1.2
   Nicotinamide adenine dinucleotide phosphate + L-proline <-> 1-Pyrroline-5-carboxylate + 2 proton + Nicotinamide adenine dinucleotide phosphate - reduced  (cytosol)
   Genes: 644284.3.peg.537

5. L-ProlineNAD+ 5-Oxidoreductase (PRO1x), EC 1.5.1.2, 1.5.99.8
   Nicotinamide adenine dinucleotide + L-proline -> 1-Pyrroline-5-carboxylate + 2 proton + Nicotinamide adenine dinucleotide - reduced  (cytosol)
   Genes: g.2746.peg.1300

6. N-succinyl-L-citrulline desuccinylase (spontaneous) (SUCCITRDSs)
   Water + N-succinyl-L-citrulline -> L-citrulline + proton + Succinate  (cytosol)

7. putative succinylornthine synthesis (hypothetical reaction) (HYPSUCORNS)
   Ornithine + Succinate -> Water + N2-Succinyl-L-ornithine  (cytosol)

Genes: g.2746.peg.1707, g.2746.peg.1166, g.2746.peg.266, 644284.3.peg.537, g.2746.peg.1300